EMBL GEMs Ramlibacter tataouinensis 5 10, a genome-scale metabolic model of Ramlibacter tataouinensis 5 10: subsystems with one or two reactions
The model file names no subsystems; reactions are grouped by the subsystem or pathway that their identifiers have in BiGG, VMH, KEGG or MetaCyc, so a group may be only a fragment of its pathway.

- H+ [periplasm] + 3 Hydroxyphenylacetic acid [periplasm] -> H+ [cytosol] + 3 Hydroxyphenylacetic acid [cytosol]. HPA permease, encoded by WP_061496106.1 or WP_061501364.1 or WP_061501482.1.
- H+ + Nicotinamide adenine dinucleotide - reduced + O2 + 3 Hydroxyphenylacetic acid -> H2O + Nicotinamide adenine dinucleotide + 3-4-Dihydroxyphenylacetate in the cytosol. HPA monooxygenase (EC 1.14.14.9), no gene assigned.
Subsystem: Aromatic Acid Breakdown

- Coenzyme A + 3-Oxoadipyl-CoA -> Acetyl-CoA + Succinyl-CoA in the cytosol. 3-oxoadipyl-CoA thiolase (EC 2.3.1.174), encoded by WP_061497766.1 or WP_061503106.1 or WP_061503556.1.
Subsystem: Benzoate degradation

- N-Acetyl-D-glucosamine 6-phosphate <-> N-Acetyl-D-glucosamine 1-phosphate in the cytosol. Phosphoacetylglucosamine mutase (EC 5.4.2.3), no gene assigned.
Subsystem: Aminosugars metabolism

- Acyl carrier protein + H2O -> Apoprotein + H+ + Pantetheine 4'-phosphate in the cytosol. [acyl-carrier-protein] phosphodiesterase (EC 3.1.4.14), encoded by WP_061501471.1.
Subsystem: Vitamins & Cofactor Biosynthesis

- Adenosine + GTP -> AMP + GDP + H+ in the cytosol. Adenosine kinase, encoded by WP_061496442.1.
- Adenosine + DGTP -> AMP + DGDP + H+ in the cytosol. Adenosine kinase, encoded by WP_061496442.1.
Subsystem: Purine synthesis

- 5-amino-1-(5-phospho-D-ribosyl)imidazole + H2O -> 4-Amino-5-hydroxymethyl-2-methylpyrimidine + Glycolaldehyde + 0.5 O2 + Phosphate in the cytosol. 4 amino 5 hydroxymethyl 2 methylpyrimidine synthetase, encoded by WP_061498868.1.
Subsystem: Coenzymes and prosthetic groups

- 5-amino-1-(5-phospho-D-ribosyl)imidazole + ATP + CO2 + H2O -> 5-amino-1-(5-phospho-D-ribosyl)imidazole-4-carboxylate + ADP + 2 H+ + Phosphate in the cytosol. Phosphoribosylaminoimidazole carboxylase  ATP dependent, encoded by WP_061498476.1 and WP_061498478.1.
Subsystem: Purine metabolism (De novo)

- 2-Oxoglutarate + D-Alanine <-> D-Glutamate + Pyruvate in the cytosol. D-alanine transaminase (EC 2.6.1.21), encoded by WP_061498118.1.
Subsystem: Stickland Reaction

- D-Glyceraldehyde + H+ + Nicotinamide adenine dinucleotide phosphate - reduced -> Glycerol + Nicotinamide adenine dinucleotide phosphate in the cytosol. Alcohol dehydrogenase  glycerol  NADP (EC 1.1.1.72), encoded by WP_061497373.1 or WP_061499991.1.
- D-Glyceraldehyde + H2O + Nicotinamide adenine dinucleotide -> (R)-Glycerate + 2 H+ + Nicotinamide adenine dinucleotide - reduced in the cytosol. D-Glyceraldehyde dehydrogenase (EC 1.2.1.3), encoded by WP_061495014.1.
Subsystem: Glycerolipid metabolism

- Formaldehyde + H2O + Nicotinamide adenine dinucleotide -> Formate + 2 H+ + Nicotinamide adenine dinucleotide - reduced in the cytosol. Aldehyde dehydrogenase  formaldehyde  NAD (EC 1.2.1.46), encoded by WP_061495014.1 or WP_061501481.1.
Subsystem: Redox Metabolism

- Adenosine 5'-phosphosulfate + Reduced thioredoxin -> AMP + 2 H+ + Sulfite + Oxidized thioredoxin in the cytosol. Adenosine 5'-phosphosulfate reductase; (EC 1.8.4.10), encoded by WP_061503604.1.
Subsystem: Sulfur metabolism

- L-Arginine + H2O -> Ornithine + Urea in the cytosol. Arginase (EC 3.5.3.1), encoded by WP_061499742.1.
Subsystem: Urea cycle/amino group metabolism

- Betaine aldehyde + H2O + Nicotinamide adenine dinucleotide phosphate -> Glycine betaine + 2 H+ + Nicotinamide adenine dinucleotide phosphate - reduced in the cytosol. Betaine-aldehyde dehydrogenase (EC 1.2.1.8), encoded by WP_061498710.1.
- H2O + Choline sulfate -> Choline + H+ + Sulfate in the cytosol. CHOLINE-SULFATASE-RXN (EC 3.1.6.6), encoded by WP_061503879.1.
Subsystem: Alternate Carbon and Nitrogen source, Amines and Polyamines Metabolism

- H2O + Cellobiose -> 2 D-Glucose in the cytosol. Beta-glucosidase (EC 3.2.1.74), encoded by WP_061501361.1.
- H2O + Maltose -> 2 D-Glucose in the cytosol. Alpha glucosidase (EC 3.2.1.20), no gene assigned.
Subsystem: Starch and sucrose metabolism

- 2 H2O + Cellulose (n=6 repeating units) -> 3 Cellobiose in the cytosol. Celluase, no gene assigned.
Subsystem: Cellulose Metabolism

- Choline + Nicotinamide adenine dinucleotide -> Betaine aldehyde + H+ + Nicotinamide adenine dinucleotide - reduced in the cytosol. Choline dehydrogenase (EC 1.1.1.1), encoded by WP_061497997.1 or WP_061498253.1 or WP_061501453.1 or WP_082793153.1.
- L-Alanine + Reduced glutathione -> Cys-Gly + 5 L Glutamyl L alanine in the cytosol. G glutamyltransferase (EC 2.3.2.2), encoded by WP_061500336.1 or (WP_061495264.1 and WP_061502832.1).
Subsystem: Other Amino Acid Metabolism

- Choline + Flavin adenine dinucleotide oxidized -> Betaine aldehyde + Flavin adenine dinucleotide reduced in the cytosol. Choline dehydrogenase  FAD dependent (EC 1.1.99.1), encoded by WP_061503496.1.
Subsystem: Other function

- ATP [cytosol] + H2O [cytosol] + Choline sulfate [periplasm] -> ADP [cytosol] + H+ [cytosol] + Phosphate [cytosol] + Choline sulfate [cytosol]. Choline sulfate ABC transporter, no gene assigned.
- ATP [cytosol] + H2O [cytosol] + Urea [periplasm] -> ADP [cytosol] + H+ [cytosol] + Phosphate [cytosol] + Urea [cytosol]. Urea transport via ABC system (periplasm), encoded by WP_061496743.1 and WP_061496745.1 and WP_061496749.1 and WP_061502813.1 and WP_082792658.1.
Subsystem: Transport, ABC system

- ATP + Deoxyadenosine -> ADP + DAMP + H+ in the cytosol. Deoxyadenosine kinase (EC 2.7.1.76), no gene assigned.
- ATP + Deoxyguanosine -> ADP + DGMP + H+ in the cytosol. Deoxyguanosine kinase (EC 2.7.1.113, 2.7.1.145, 2.7.1.74), no gene assigned.
Subsystem: Purine metabolism

- CTP + H+ + H2O -> Ammonium + UTP in the cytosol. DCTP deaminase (EC 3.5.4.13), encoded by WP_061496680.1.
Subsystem: Pyrimidine metabolism

- 2-Dehydro-3-deoxy-D-gluconate [extracellular space] + H+ [extracellular space] <-> 2-Dehydro-3-deoxy-D-gluconate [cytosol] + H+ [cytosol]. 2-dehydro-3-deoxy-D-gluconate transport via proton symport, reversible, no gene assigned.
Subsystem: Secondary transporters

- Dihydroneopterin -> Glycolaldehyde + 2 Amino 4 hydroxy 6 hydroxymethyl 7 8 dihydropteridine in the cytosol. Dihydroneopterin aldolase, no gene assigned.
- 4-Aminobenzoate + 2 Amino 4 hydroxy 6 hydroxymethyl 7 8 dihydropteridine -> Dihydropteroate + H2O in the cytosol. Dihydropteroate synthase, encoded by WP_061495113.1.
Subsystem: Folate biosynthesis

- Coenzyme A + 2 H2O + 1,2-Dihydroxy-1,2-dihydrophenylacetyl-CoA -> (3S)-3-Hydroxyadipyl-CoA + Acetyl-CoA + H+ + H2 in the cytosol. 1,2-Dihydroxy-1,2-dihydrophenylacetyl-CoA Hydratase/Isomerase/Ketothiolase complex, encoded by (WP_061497196.1 and WP_061497847.1 and WP_061503556.1) or (WP_061503548.1 and WP_061503556.1 and WP_061503558.1).
Subsystem: Phenylacetyl-CoA pathway

- GTP + 3 H2O -> Formate + 2 H+ + Diphosphate + 2 5 Diamino 6 hydroxy 4 5 phosphoribosylamino pyrimidine in the cytosol. GTP cyclohydrolase II, encoded by WP_061502645.1 or WP_061503579.1.
- H+ + H2O + 2 5 Diamino 6 hydroxy 4 5 phosphoribosylamino pyrimidine -> 5-Amino-6-(5'-phosphoribosylamino)uracil + Ammonium in the cytosol. Diaminohydroxyphosphoribosylaminopyrimidine deaminase, encoded by WP_061502043.1 or WP_061502650.1.
Subsystem: Riboflavin metabolism

- D-Fructose 1-phosphate <-> Dihydroxyacetone phosphate + D-Glyceraldehyde in the cytosol. D Fructose 1 phosphate D glyceraldehyde 3 phosphate lyase (EC 4.1.2.13), encoded by WP_061498484.1.
- GTP + H+ + D-Mannose 1-phosphate -> GDP-D-mannose + Diphosphate in the cytosol. Mannose 1 phosphate guanylyltransferase (EC 2.7.7.13), encoded by WP_061503775.1.
Subsystem: Fructose and mannose metabolism

- Formate + Nicotinamide adenine dinucleotide -> CO2 + Nicotinamide adenine dinucleotide - reduced in the cytosol. Formate dehydrogenase (EC 1.2.1.2), encoded by (WP_061500801.1 and WP_061501749.1) or (WP_061501735.1 and WP_061501749.1).
Subsystem: Methane metabolism

- CO2 + H+ + Ferredoxin (reduced form 4:2) -> Formate + Ferredoxin (oxidized form 4:2) in the cytosol. Formate Dehydrogenase(Ferredoxin dependent), encoded by WP_061500592.1.
Subsystem: Wood Ljungadhl Pathway

- O2 + Taurine + Flavin mononucleotide reduced -> FMN + H+ + H2O + Sulfite + Aminoacetaldehyde in the cytosol. FMN dependent monooxygenase  taurine, no gene assigned.
Subsystem: Phosphate and sulfur

- 2 Fe3+ [extracellular space] + Ubiquinol [cytosol] -> 2 Fe2+ [extracellular space] + 2 H+ [extracellular space] + Ubiquinone [cytosol]. Quinon:iron(III) oxidoreductase, no gene assigned.
- 3 H+ [cytosol] + Nicotinamide adenine dinucleotide - reduced [cytosol] + Ubiquinone [cytosol] -> Nicotinamide adenine dinucleotide [cytosol] + 2 H+ [extracellular space] + Ubiquinol [cytosol]. NADH dehydrogenase, encoded by WP_061495856.1.
Subsystem: Energy Metabolism

- 5 L Glutamyl L alanine -> L-Alanine + 5-Oxoproline in the cytosol. GGLUCT2, no gene assigned.
Subsystem: Membrane Metabolism

- 3 H2O + Beta-1,3/1,4-glucan (Barley, n=4, Glc beta1->3,4 Glc) -> 4 D-Glucose in the cytosol. Glucan hydrolysis by beta-1,4- and beta-1,3 glucosidase, encoded by WP_061501361.1.
- 5 H2O + Beta-1,3/1,4-glucan (Barley, n=6, Glc beta1->3,4 Glc) -> 6 D-Glucose in the cytosol. Glucan hydrolysis by beta-1,4- and beta-1,3 glucosidase, encoded by WP_061501361.1.
Subsystem: Glucan Metabolism

- Glycolate + O2 -> Glyoxylate + Hydrogen peroxide in the cytosol. Glycolate oxidase (EC 1.1.3.15), encoded by WP_061496519.1 or WP_061497247.1 or WP_082792508.1 or (WP_061498450.1 and WP_061499242.1 and WP_061499244.1).
- Glyoxylate + H2O + Nicotinamide adenine dinucleotide -> 2 H+ + Nicotinamide adenine dinucleotide - reduced + Oxalate in the cytosol. Glyoxylate oxidase, encoded by WP_061495014.1.
Subsystem: Glyoxylate and dicarboxylate metabolism

- (R)-S-Lactoylglutathione <-> Reduced glutathione + Methylglyoxal in the cytosol. Glyoxalase I; Ni-dependent (EC 4.4.1.5), encoded by WP_061501891.1.
Subsystem: Calvin cycle/Pentose phosphate pathway

- 2 Reduced glutathione + Hydrogen peroxide -> Oxidized glutathione + 2 H2O in the cytosol. Glutathione peridoxase (EC 1.11.1.9), encoded by WP_061498572.1 or WP_061499246.1.
- ATP + 2 H2O + 5-Oxoproline -> ADP + L-Glutamate + H+ + Phosphate in the cytosol. 5-Oxoproline amidohydrolase (ATP-hydrolysing) (ir) (EC 3.5.2.9), encoded by WP_061502342.1.
Subsystem: Glutathione metabolism

- CO2 + H2O <-> H+ + Bicarbonate in the cytosol. HCO3 equilibration reaction (EC 4.2.1.1), encoded by WP_061497153.1 or WP_061499933.1 or WP_061502981.1 (can also be spontaneous).
Subsystem: Butanoate metabolism

- Hydroxymethylglutaryl CoA -> Acetoacetate + Acetyl-CoA in the cytosol. Hydroxymethylglutaryl-CoA lyase (EC 4.1.3.4), encoded by WP_061496776.1 or WP_061500028.1.
Subsystem: Terpenoid backbone biosynthesis

- Isocitrate + Nicotinamide adenine dinucleotide <-> 2-Oxoglutarate + CO2 + Nicotinamide adenine dinucleotide - reduced in the cytosol. Isocitrate dehydrogenase (NAD) (EC 1.1.1.41), encoded by WP_061497964.1.
Subsystem: Citrate cycle (TCA cycle)

- Menaquinol 8 + 2 Pyruvate + Dihydrolipoyl carrier protein LarG <-> 2 D-Lactate + Menaquinone 8 + Lipoyl carrier protein LarG in the cytosol. Lactate dehydrogenase, no gene assigned.
Subsystem: Anaplerotic Pathway

- H2O + Laminaribiose -> 2 D-Glucose in the cytosol. Laminaribiase, encoded by WP_061501361.1.
Subsystem: Laminarine Metabolism

- H+ + H2O + 5-Methylcytosine <-> Ammonium + Thymine in the cytosol. 5-Methylcytosine aminohydrolase (EC 3.5.4.1), encoded by WP_082793438.1.
Subsystem: Nucleotide Metabolism

- H+ + Nicotinamide adenine dinucleotide phosphate - reduced + 0.5 O2 -> H2O + Nicotinamide adenine dinucleotide phosphate in the cytosol. Mehler reaction (EC 1.6.3.2), encoded by WP_061503787.1.
Subsystem: Photosynthesis

- D-Glucose 6-phosphate -> 1D-myo-Inositol 1-phosphate in the cytosol. Myo Inositol 1 phosphate synthase (EC 5.5.1.4), encoded by WP_061503055.1.
Subsystem: Inositol phosphate metabolism

- Coenzyme A + Nicotinamide adenine dinucleotide + Propanal <-> H+ + Nicotinamide adenine dinucleotide - reduced + Propanoyl-CoA in the cytosol. Methylmalonate-semialdehyde dehydrogenase (propanol) (EC 1.2.1.87), encoded by WP_061498250.1.
Subsystem: 1 2 Propanediol Catabolism

- Coenzyme A + Malonate semialdehyde + Nicotinamide adenine dinucleotide -> Acetyl-CoA + CO2 + Nicotinamide adenine dinucleotide - reduced in the cytosol. Methylmalonate-semialdehyde dehydrogenase (malonic semialdehyde) (EC 1.2.1.27), encoded by WP_061498250.1.
Subsystem: Inositol Metabolism

- H+ + Ammonia <-> Ammonium in the cytosol. Ammomnium proton dissociation, spontaneous (no gene).
Subsystem: Other

- ATP + H2O -> ADP + H+ + Phosphate in the cytosol. Nucleoside-triphosphatase (ATP) (EC 3.6.4.9), encoded by WP_061495115.1 or WP_061495656.1 or WP_061501996.1 or WP_061503191.1.
- ATP + H2O -> ADP + H+ + Phosphate in the cytosol. ATP maintenance requirement (EC 3.6.1.15, 3.6.1.3, 3.6.1.5), spontaneous (no gene).
Subsystem: Biomass and maintenance functions

- N2-Acetyl-L-ornithine + L-Glutamate <-> N-Acetyl-L-glutamate + Ornithine in the cytosol. Ornithine transacetylase (EC 2.3.1.35), encoded by WP_061496320.1 or WP_061500796.1.
- ATP + Coenzyme A + 4-Hydroxyphenylacetate -> AMP + Diphosphate + 4 Hydroxyphenylacetyl CoA C29H42N7O18P3S in the cytosol. Phenylacetate-CoA ligase (hydroxyphenylacetate) (EC 6.2.1.-), encoded by WP_061497120.1.
Subsystem: Amino Acid Metabolism

- H+ + Pyruvate + Lipoamide -> CO2 + S-Acetyldihydrolipoamide in the cytosol. Pyruvate dehydrogenase (lipoamide) (EC 1.2.4.1), encoded by WP_061503222.1.
- Coenzyme A + S-Acetyldihydrolipoamide <-> Acetyl-CoA + Dihydrolipoamide in the cytosol. Pyruvate dehydrogenase (dihydrolipoamide) reversible (EC 2.3.1.12), encoded by WP_061503224.1.
Subsystem: Gluconeogenesis

- ATP + Diphosphate -> ADP + Inorganic triphosphate in the cytosol. Polyphosphate kinase, encoded by WP_061495104.1 or WP_082793187.1.
- ATP + Phosphate -> ADP + Diphosphate in the cytosol. Polyphosphate kinase, encoded by WP_082793187.1.
Subsystem: Respiration

- O2 + Pyridoxine -> Hydrogen peroxide + Pyridoxal in the cytosol. Pyridoxine oxidase (EC 1.4.3.5), encoded by WP_061495149.1 or WP_061501863.1.
Subsystem: Vitamin B6 metabolism

- 2 Hydrogen peroxide + Pyridoxamine -> 2 H2O + Ammonium + 0.5 O2 + Pyridoxal in the cytosol. Pyridoxal oxidase (EC 1.4.3.5), encoded by WP_061501863.1.
Subsystem: Pyridoxine Metabolism

- H+ [extracellular space] + Ribitol [extracellular space] -> H+ [cytosol] + Ribitol [cytosol]. Ribitol transport in via proton symporter, no gene assigned.
- Nicotinamide adenine dinucleotide + Ribitol <-> H+ + Nicotinamide adenine dinucleotide - reduced + D-Ribulose in the cytosol. Ribitol dehydrogenase (EC 1.1.1.56), encoded by WP_061502096.1 or WP_061503034.1.
Subsystem: Pentose and glucuronate interconversions

- D-Fructose 6-phosphate + UDPglucose -> H+ + Sucrose 6-phosphate + UDP in the cytosol. Sucrose phosphate synthase (EC 2.4.1.14), encoded by WP_061500859.1.
Subsystem: Glycogen and sucrose metabolism

- Pyruvate + L-Serine <-> L-Alanine + Hydroxypyruvate in the cytosol. Serine-pyruvate aminotransferase (EC 2.6.1.51), encoded by WP_061495333.1.
Subsystem: Alanine, aspartate and glutamate metabolism

- H+ + Nicotinamide adenine dinucleotide phosphate - reduced + Succinyl-CoA <-> Coenzyme A + Nicotinamide adenine dinucleotide phosphate + Succinic semialdehyde in the cytosol. Succinyl-coA reductase (NADPH) (EC 1.2.1.76), encoded by WP_061501455.1.
Subsystem: Oxidoreduction of electron transfer metabolites

- ATP [cytosol] + H2O [cytosol] + Succinate [extracellular space] -> ADP [cytosol] + H+ [cytosol] + Phosphate [cytosol] + Succinate [cytosol]. Succinate transport via ABC system, encoded by WP_061502076.1.
Subsystem: SUCC transport

- Hydrogen peroxide + Reduced thioredoxin -> 2 H2O + Oxidized thioredoxin in the cytosol. Hydrogen peroxide reductase (thioredoxin) (EC 1.11.1.16), encoded by (WP_061495071.1 and WP_061503008.1) or (WP_061498480.1 and WP_061503008.1).
Subsystem: Cofactor and Prosthetic Group Metabolism

- ATP [cytosol] + H2O [cytosol] + L-Threonine [extracellular space] -> ADP [cytosol] + H+ [cytosol] + Phosphate [cytosol] + L-Threonine [cytosol]. L-threonine transport via ABC system, encoded by WP_061494939.1 and WP_061496575.1 and WP_061496577.1 and WP_061497620.1 and WP_061500657.1.
Subsystem: ATP-driven transport

- H2O + Thiamin -> 4-Amino-5-hydroxymethyl-2-methylpyrimidine + 4-Methyl-5-(2-hydroxyethyl)-thiazole + H+ in the cytosol. Thiaminase (EC 3.5.99.2), no gene assigned.
Subsystem: Thiamine metabolism

- 2-Oxoglutarate + L-Tryptophan <-> L-Glutamate + Indolepyruvate in the cytosol. Tryptophan transaminase (EC 2.6.1.27), encoded by WP_061495244.1 or WP_061495885.1 or WP_061497689.1 or WP_061499850.1.
Subsystem: Tryptophan metabolism

- 2 H+ + H2O + Urea -> CO2 + 2 Ammonium in the cytosol. Urease (EC 3.5.1.5), encoded by WP_061496752.1 and WP_061496756.1 and WP_061503684.1.
Subsystem: UREA CYCLE

- 2 H2O + O2 + Urate -> Allantoin + CO2 + Hydrogen peroxide in the cytosol. Uricase (EC 1.7.3.3), encoded by WP_061496860.1.
Subsystem: Nucleotides and nucleic acids